Carbohydrate metabolism > nucleotide sugar biosynthesis > GDP-L-fucose biosynthesis > de novo biosynthesis > GDP-D-mannose 4,6-dehydratase (MUR1)
Trifolium pratense, MapMan bin assignment (PLAZA 5.0)

Identifier: 3.13.2.1.1
Parent bin: Carbohydrate metabolism > nucleotide sugar biosynthesis > GDP-L-fucose biosynthesis > de novo biosynthesis

Genes assigned to this bin (1):
- TPR.G2410
